Malonyl-CoA biosynthesis in Sphingomonas mucosissima

Class: Lipid metabolism. Proteins placed by automatic annotation (unreviewed entries).

Sub-pathway: malonyl-CoA from acetyl-CoA
Step 1 of 1: biotin carboxylase (EC 6.3.4.14). Genes: accC (SPMU_08520, A0A245ZS02)
  N(6)-biotinyl-L-lysyl-[protein] + hydrogencarbonate + ATP = N(6)-carboxybiotinyl-L-lysyl-[protein] + ADP + phosphate + H(+) [RHEA:13501]
Step 1 of 1: acetyl-CoA carboxytransferase (EC 2.1.3.15). Genes: accA (SPMU_18180, A0A245ZM62), accD (SPMU_09090, A0A245ZS63)
  N(6)-carboxybiotinyl-L-lysyl-[protein] + acetyl-CoA = N(6)-biotinyl-L-lysyl-[protein] + malonyl-CoA [RHEA:54728]
